L-threonine biosynthesis in Gordonia humi

Class: Amino-acid biosynthesis. Proteins placed by automatic annotation (unreviewed entries).

Sub-pathway: L-threonine from L-aspartate
Step 1 of 5: aspartate kinase (EC 2.7.2.4). Genes: BKA16_001269 (A0A840F5A1)
  L-aspartate + ATP = 4-phospho-L-aspartate + ADP [RHEA:23776]
Step 2 of 5: aspartate-semialdehyde dehydrogenase (EC 1.2.1.11). Genes: asd (BKA16_001270, A0A840EWL2)
  L-aspartate 4-semialdehyde + phosphate + NADP(+) = 4-phospho-L-aspartate + NADPH + H(+) [RHEA:24284]
Step 3 of 5: homoserine dehydrogenase (EC 1.1.1.3). Genes: BKA16_002350 (A0A840EZR4)
  L-homoserine + NAD(+) = L-aspartate 4-semialdehyde + NADH + H(+) [RHEA:15757]
  L-homoserine + NADP(+) = L-aspartate 4-semialdehyde + NADPH + H(+) [RHEA:15761]
Step 4 of 5: homoserine kinase (EC 2.7.1.39). Genes: thrB (BKA16_002352, A0A840F6E7)
  L-homoserine + ATP = O-phospho-L-homoserine + ADP + H(+) [RHEA:13985]
Step 5 of 5: threonine synthase (EC 4.2.3.1). Genes: BKA16_002351 (A0A840F311)
  O-phospho-L-homoserine + H2O = L-threonine + phosphate [RHEA:10840]
